Glutathione metabolism in Halomonas halmophila

Class: Sulfur metabolism. Proteins placed by automatic annotation (unreviewed entries).

Member: glutathione gamma-glutamate hydrolase (EC 3.4.19.13); gamma-glutamyltransferase (EC 2.3.2.2). Genes: ggtA (HHA01_04280, A0A4Y4F2U2)
  glutathione + H2O = L-cysteinylglycine + L-glutamate [RHEA:28807]
  an S-substituted glutathione + H2O = an S-substituted L-cysteinylglycine + L-glutamate [RHEA:59468]
  an N-terminal (5-L-glutamyl)-[peptide] + an alpha-amino acid = 5-L-glutamyl amino acid + an N-terminal L-alpha-aminoacyl-[peptide] [RHEA:23904]
